Glycerophospholipid metabolism in Clavibacter tessellarius

Class: Membrane lipid metabolism. Proteins placed by automatic annotation (unreviewed entries).

Member: glycerol-3-phosphate dehydrogenase [NAD(P)(+)] (EC 1.1.1.94); glycerol-3-phosphate dehydrogenase (NAD(+)) (EC 1.1.1.8). Genes: gpsA (B5P24_14090, A0A225CJZ5)
  sn-glycerol 3-phosphate + NAD(+) = dihydroxyacetone phosphate + NADH + H(+) [RHEA:11092]
  sn-glycerol 3-phosphate + NADP(+) = dihydroxyacetone phosphate + NADPH + H(+) [RHEA:11096]
